Fatty acid biosynthesis - Dichelobacter nodosus
KEGG pathway dno00061
Organism: Dichelobacter nodosus (Prokaryotes > Bacteria > other Gammaproteobacteria > Dichelobacter)
Projected from a reference pathway through KEGG orthologs, so not all of it need apply to this organism.
Class: Metabolism > Lipid metabolism

[Fatty acid biosynthesis, elongation (module M00083, complete in this genome)]
Step 1: Acetyl-[acyl-carrier protein] + Malonyl-[acyl-carrier protein] => Acetoacetyl-[acp]. Acetyl-[acyl-carrier protein] + Malonyl-[acyl-carrier protein] <=> Acetoacetyl-[acp] + CO2 + Acyl-carrier protein (R04355, EC 2.3.1.179, 2.3.1.41). Catalysed by 3-oxoacyl-[acyl-carrier-protein] synthase I: fabB (DNO_0315); 3-oxoacyl-[acyl-carrier-protein] synthase II: fabF (DNO_1211).
Step 2: Acetoacetyl-[acp] <=> (3R)-3-Hydroxybutanoyl-[acyl-carrier protein]. (3R)-3-Hydroxybutanoyl-[acyl-carrier protein] + NADP+ <=> Acetoacetyl-[acp] + NADPH + H+ (R04533, EC 1.1.1.100). Catalysed by 3-oxoacyl-[acyl-carrier protein] reductase: fabG (DNO_1209), DNO_0531.
Step 3: (3R)-3-Hydroxybutanoyl-[acyl-carrier protein] <=> But-2-enoyl-[acyl-carrier protein]. (3R)-3-Hydroxybutanoyl-[acyl-carrier protein] <=> But-2-enoyl-[acyl-carrier protein] + H2O (R04428, EC 4.2.1.59). Catalysed by 3-hydroxyacyl-[acyl-carrier protein] dehydratase / trans-2-decenoyl-[acyl-carrier protein] isomerase: fabA (DNO_0314); 3-hydroxyacyl-[acyl-carrier-protein] dehydratase: fabZ (DNO_0684).
Step 4: But-2-enoyl-[acyl-carrier protein] <=> Butyryl-[acp]. Butyryl-[acp] + NAD+ <=> But-2-enoyl-[acyl-carrier protein] + NADH + H+ (R04429, EC 1.3.1.9). Catalysed by enoyl-[acyl-carrier protein] reductase I: DNO_0074. Alternatively: Butyryl-[acp] + NADP+ <=> But-2-enoyl-[acyl-carrier protein] + NADPH + H+ (R04430, EC 1.3.1.10). Catalysed by enoyl-[acyl-carrier protein] reductase I: DNO_0074.
Step 5: Butyryl-[acp] + Malonyl-[acyl-carrier protein] => 3-Oxohexanoyl-[acp]. Butyryl-[acp] + Malonyl-[acyl-carrier protein] <=> 3-Oxohexanoyl-[acp] + CO2 + Acyl-carrier protein (R04952, EC 2.3.1.179, 2.3.1.41). Catalysed by 3-oxoacyl-[acyl-carrier-protein] synthase I: fabB; 3-oxoacyl-[acyl-carrier-protein] synthase II: fabF.
Step 6: 3-Oxohexanoyl-[acp] <=> (3R)-3-Hydroxyhexanoyl-[acyl-carrier protein]. (3R)-3-Hydroxyhexanoyl-[acyl-carrier protein] + NADP+ <=> 3-Oxohexanoyl-[acp] + NADPH + H+ (R04953, EC 1.1.1.100). Catalysed by 3-oxoacyl-[acyl-carrier protein] reductase: fabG, DNO_0531.
Step 7: (3R)-3-Hydroxyhexanoyl-[acyl-carrier protein] <=> trans-Hex-2-enoyl-[acp]. (3R)-3-Hydroxyhexanoyl-[acyl-carrier protein] <=> trans-Hex-2-enoyl-[acp] + H2O (R04954, EC 4.2.1.59). Catalysed by 3-hydroxyacyl-[acyl-carrier protein] dehydratase / trans-2-decenoyl-[acyl-carrier protein] isomerase: fabA; 3-hydroxyacyl-[acyl-carrier-protein] dehydratase: fabZ.
Step 8: trans-Hex-2-enoyl-[acp] <=> Hexanoyl-[acp]. Hexanoyl-[acp] + NAD+ <=> trans-Hex-2-enoyl-[acp] + NADH + H+ (R04955, EC 1.3.1.9). Catalysed by enoyl-[acyl-carrier protein] reductase I: DNO_0074. Alternatively: Hexanoyl-[acp] + NADP+ <=> trans-Hex-2-enoyl-[acp] + NADPH + H+ (R04956, EC 1.3.1.10). Catalysed by enoyl-[acyl-carrier protein] reductase I: DNO_0074.
Step 9: Hexanoyl-[acp] + Malonyl-[acyl-carrier protein] => 3-Oxooctanoyl-[acp]. Hexanoyl-[acp] + Malonyl-[acyl-carrier protein] <=> 3-Oxooctanoyl-[acp] + CO2 + Acyl-carrier protein (R04957, EC 2.3.1.179, 2.3.1.41). Catalysed by 3-oxoacyl-[acyl-carrier-protein] synthase I: fabB; 3-oxoacyl-[acyl-carrier-protein] synthase II: fabF.
Step 10: 3-Oxooctanoyl-[acp] <=> (3R)-3-Hydroxyoctanoyl-[acyl-carrier protein]. (3R)-3-Hydroxyoctanoyl-[acyl-carrier protein] + NADP+ <=> 3-Oxooctanoyl-[acp] + NADPH + H+ (R04536, EC 1.1.1.100). Catalysed by 3-oxoacyl-[acyl-carrier protein] reductase: fabG, DNO_0531.
Step 11: (3R)-3-Hydroxyoctanoyl-[acyl-carrier protein] <=> trans-Oct-2-enoyl-[acp]. (3R)-3-Hydroxyoctanoyl-[acyl-carrier protein] <=> trans-Oct-2-enoyl-[acp] + H2O (R04537, EC 4.2.1.59). Catalysed by 3-hydroxyacyl-[acyl-carrier protein] dehydratase / trans-2-decenoyl-[acyl-carrier protein] isomerase: fabA; 3-hydroxyacyl-[acyl-carrier-protein] dehydratase: fabZ.
Step 12: trans-Oct-2-enoyl-[acp] <=> Octanoyl-[acp]. Octanoyl-[acp] + NAD+ <=> trans-Oct-2-enoyl-[acp] + NADH + H+ (R04958, EC 1.3.1.9). Catalysed by enoyl-[acyl-carrier protein] reductase I: DNO_0074. Alternatively: Octanoyl-[acp] + NADP+ <=> trans-Oct-2-enoyl-[acp] + NADPH + H+ (R04959, EC 1.3.1.10). Catalysed by enoyl-[acyl-carrier protein] reductase I: DNO_0074.
Step 13: Octanoyl-[acp] + Malonyl-[acyl-carrier protein] => 3-Oxodecanoyl-[acp]. Octanoyl-[acp] + Malonyl-[acyl-carrier protein] <=> 3-Oxodecanoyl-[acp] + CO2 + Acyl-carrier protein (R04960, EC 2.3.1.179, 2.3.1.41). Catalysed by 3-oxoacyl-[acyl-carrier-protein] synthase I: fabB; 3-oxoacyl-[acyl-carrier-protein] synthase II: fabF.
Step 14: 3-Oxodecanoyl-[acp] <=> (3R)-3-Hydroxydecanoyl-[acyl-carrier protein]. (3R)-3-Hydroxydecanoyl-[acyl-carrier protein] + NADP+ <=> 3-Oxodecanoyl-[acp] + NADPH (R04534, EC 1.1.1.100). Catalysed by 3-oxoacyl-[acyl-carrier protein] reductase: fabG, DNO_0531.
Step 15: (3R)-3-Hydroxydecanoyl-[acyl-carrier protein] <=> trans-Dec-2-enoyl-[acp]. (3R)-3-Hydroxydecanoyl-[acyl-carrier protein] <=> trans-Dec-2-enoyl-[acp] + H2O (R04535, EC 4.2.1.59). Catalysed by 3-hydroxyacyl-[acyl-carrier protein] dehydratase / trans-2-decenoyl-[acyl-carrier protein] isomerase: fabA; 3-hydroxyacyl-[acyl-carrier-protein] dehydratase: fabZ.
Step 16: trans-Dec-2-enoyl-[acp] <=> Decanoyl-[acp]. Decanoyl-[acp] + NAD+ <=> trans-Dec-2-enoyl-[acp] + NADH + H+ (R04961, EC 1.3.1.9). Catalysed by enoyl-[acyl-carrier protein] reductase I: DNO_0074. Alternatively: Decanoyl-[acp] + NADP+ <=> trans-Dec-2-enoyl-[acp] + NADPH + H+ (R04962, EC 1.3.1.10). Catalysed by enoyl-[acyl-carrier protein] reductase I: DNO_0074.
Step 17: Decanoyl-[acp] + Malonyl-[acyl-carrier protein] => 3-Oxododecanoyl-[acp]. Decanoyl-[acp] + Malonyl-[acyl-carrier protein] <=> 3-Oxododecanoyl-[acp] + CO2 + Acyl-carrier protein (R04963, EC 2.3.1.179, 2.3.1.41). Catalysed by 3-oxoacyl-[acyl-carrier-protein] synthase I: fabB; 3-oxoacyl-[acyl-carrier-protein] synthase II: fabF.
Step 18: 3-Oxododecanoyl-[acp] <=> (3R)-3-Hydroxydodecanoyl-[acyl-carrier protein]. (3R)-3-Hydroxydodecanoyl-[acyl-carrier protein] + NADP+ <=> 3-Oxododecanoyl-[acp] + NADPH + H+ (R04964, EC 1.1.1.100). Catalysed by 3-oxoacyl-[acyl-carrier protein] reductase: fabG, DNO_0531.
Step 19: (3R)-3-Hydroxydodecanoyl-[acyl-carrier protein] <=> trans-Dodec-2-enoyl-[acp]. (3R)-3-Hydroxydodecanoyl-[acyl-carrier protein] <=> trans-Dodec-2-enoyl-[acp] + H2O (R04965, EC 4.2.1.59). Catalysed by 3-hydroxyacyl-[acyl-carrier protein] dehydratase / trans-2-decenoyl-[acyl-carrier protein] isomerase: fabA; 3-hydroxyacyl-[acyl-carrier-protein] dehydratase: fabZ.
Step 20: trans-Dodec-2-enoyl-[acp] <=> Dodecanoyl-[acyl-carrier protein]. Dodecanoyl-[acyl-carrier protein] + NAD+ <=> trans-Dodec-2-enoyl-[acp] + NADH + H+ (R04724, EC 1.3.1.9). Catalysed by enoyl-[acyl-carrier protein] reductase I: DNO_0074. Alternatively: Dodecanoyl-[acyl-carrier protein] + NADP+ <=> trans-Dodec-2-enoyl-[acp] + NADPH + H+ (R04725, EC 1.3.1.10). Catalysed by enoyl-[acyl-carrier protein] reductase I: DNO_0074.
Step 21: Dodecanoyl-[acyl-carrier protein] + Malonyl-[acyl-carrier protein] => 3-Oxotetradecanoyl-[acp]. Dodecanoyl-[acyl-carrier protein] + Malonyl-[acyl-carrier protein] <=> 3-Oxotetradecanoyl-[acp] + CO2 + Acyl-carrier protein (R04726, EC 2.3.1.179, 2.3.1.41). Catalysed by 3-oxoacyl-[acyl-carrier-protein] synthase I: fabB; 3-oxoacyl-[acyl-carrier-protein] synthase II: fabF.
Step 22: 3-Oxotetradecanoyl-[acp] <=> (3R)-3-Hydroxytetradecanoyl-[acyl-carrier protein]. (3R)-3-Hydroxytetradecanoyl-[acyl-carrier protein] + NADP+ <=> 3-Oxotetradecanoyl-[acp] + NADPH + H+ (R04566, EC 1.1.1.100). Catalysed by 3-oxoacyl-[acyl-carrier protein] reductase: fabG, DNO_0531.
Step 23: (3R)-3-Hydroxytetradecanoyl-[acyl-carrier protein] <=> trans-Tetradec-2-enoyl-[acp]. (3R)-3-Hydroxytetradecanoyl-[acyl-carrier protein] <=> trans-Tetradec-2-enoyl-[acp] + H2O (R04568, EC 4.2.1.59). Catalysed by 3-hydroxyacyl-[acyl-carrier protein] dehydratase / trans-2-decenoyl-[acyl-carrier protein] isomerase: fabA; 3-hydroxyacyl-[acyl-carrier-protein] dehydratase: fabZ.
Step 24: trans-Tetradec-2-enoyl-[acp] <=> Tetradecanoyl-[acp]. Tetradecanoyl-[acp] + NAD+ <=> trans-Tetradec-2-enoyl-[acp] + NADH + H+ (R04966, EC 1.3.1.9). Catalysed by enoyl-[acyl-carrier protein] reductase I: DNO_0074. Alternatively: Tetradecanoyl-[acp] + NADP+ <=> trans-Tetradec-2-enoyl-[acp] + NADPH + H+ (R04967, EC 1.3.1.10). Catalysed by enoyl-[acyl-carrier protein] reductase I: DNO_0074.
Step 25: Tetradecanoyl-[acp] + Malonyl-[acyl-carrier protein] => 3-Oxohexadecanoyl-[acp]. Tetradecanoyl-[acp] + Malonyl-[acyl-carrier protein] <=> 3-Oxohexadecanoyl-[acp] + CO2 + Acyl-carrier protein (R04968, EC 2.3.1.179, 2.3.1.41). Catalysed by 3-oxoacyl-[acyl-carrier-protein] synthase I: fabB; 3-oxoacyl-[acyl-carrier-protein] synthase II: fabF.
Step 26: 3-Oxohexadecanoyl-[acp] <=> (3R)-3-Hydroxypalmitoyl-[acyl-carrier protein]. (3R)-3-Hydroxypalmitoyl-[acyl-carrier protein] + NADP+ <=> 3-Oxohexadecanoyl-[acp] + NADPH + H+ (R04543, EC 1.1.1.100). Catalysed by 3-oxoacyl-[acyl-carrier protein] reductase: fabG, DNO_0531.
Step 27: (3R)-3-Hydroxypalmitoyl-[acyl-carrier protein] <=> trans-Hexadec-2-enoyl-[acp]. (3R)-3-Hydroxypalmitoyl-[acyl-carrier protein] <=> trans-Hexadec-2-enoyl-[acp] + H2O (R04544, EC 4.2.1.59). Catalysed by 3-hydroxyacyl-[acyl-carrier protein] dehydratase / trans-2-decenoyl-[acyl-carrier protein] isomerase: fabA; 3-hydroxyacyl-[acyl-carrier-protein] dehydratase: fabZ.
Step 28: trans-Hexadec-2-enoyl-[acp] <=> Hexadecanoyl-[acp]. Hexadecanoyl-[acp] + NAD+ <=> trans-Hexadec-2-enoyl-[acp] + NADH + H+ (R04969, EC 1.3.1.9). Catalysed by enoyl-[acyl-carrier protein] reductase I: DNO_0074. Alternatively: Hexadecanoyl-[acp] + NADP+ <=> trans-Hexadec-2-enoyl-[acp] + NADPH + H+ (R04970, EC 1.3.1.10). Catalysed by enoyl-[acyl-carrier protein] reductase I: DNO_0074.

[Fatty acid biosynthesis, initiation (module M00082, complete in this genome)]
Step 1: Acetyl-CoA <=> Malonyl-CoA. ATP + Acetyl-CoA + HCO3- <=> ADP + Orthophosphate + Malonyl-CoA (R00742, EC 6.4.1.2). Catalysed by acetyl-CoA carboxylase, biotin carboxylase subunit: accC (DNO_0421); acetyl-CoA carboxylase carboxyl transferase subunit alpha: accA (DNO_1091); acetyl-CoA carboxylase carboxyl transferase subunit beta: accD (DNO_0405); acetyl-CoA carboxylase biotin carboxyl carrier protein: accB (DNO_0420).
Step 2: Malonyl-CoA => Malonyl-[acyl-carrier protein]. Malonyl-CoA + Acyl-carrier protein <=> CoA + Malonyl-[acyl-carrier protein] (R01626, EC 2.3.1.39). Catalysed by [acyl-carrier-protein] S-malonyltransferase: fabD (DNO_1208).
Step 3: From the substrate of step 1: Acetyl-CoA => Acetyl-[acyl-carrier protein]. Reaction R01624. No gene is listed for this step.
Step 4: Acetyl-[acyl-carrier protein] + Malonyl-[acyl-carrier protein] => Acetoacetyl-[acp]. Reaction R04355 (fabB, fabF), as in step 1 of module M00083.
Alternative to steps 3-4: Acetyl-CoA + Malonyl-[acyl-carrier protein] => Acetoacetyl-[acp]. Acetyl-CoA + Malonyl-[acyl-carrier protein] <=> Acetoacetyl-[acp] + CoA + CO2 (R10707, EC 2.3.1.180). Catalysed by 3-oxoacyl-[acyl-carrier-protein] synthase III: fabH (DNO_1207).

[Further reactions]
Hexadecanoic acid => Palmitoyl-CoA. ATP + Hexadecanoic acid + CoA <=> AMP + Palmitoyl-CoA + Diphosphate (R01280, EC 6.2.1.3). Catalysed by long-chain-fatty-acid---CoA ligase: DNO_1002.
Acyl-[acyl-carrier protein] + Malonyl-[acyl-carrier protein] => 3-Oxoacyl-[acyl-carrier protein]. Acyl-[acyl-carrier protein] + Malonyl-[acyl-carrier protein] <=> 3-Oxoacyl-[acyl-carrier protein] + CO2 + Acyl-carrier protein (R02768, EC 2.3.1.179, 2.3.1.41). Catalysed by 3-oxoacyl-[acyl-carrier-protein] synthase I: fabB; 3-oxoacyl-[acyl-carrier-protein] synthase II: fabF.
3-Oxoacyl-[acyl-carrier protein] <=> (3R)-3-Hydroxyacyl-[acyl-carrier protein]. (3R)-3-Hydroxyacyl-[acyl-carrier protein] + NADP+ <=> 3-Oxoacyl-[acyl-carrier protein] + NADPH + H+ (R02767, EC 1.1.1.100). Catalysed by 3-oxoacyl-[acyl-carrier protein] reductase: fabG, DNO_0531.
(3R)-3-Hydroxyacyl-[acyl-carrier protein] <=> trans-2,3-Dehydroacyl-[acyl-carrier protein]. (3R)-3-Hydroxyacyl-[acyl-carrier protein] <=> trans-2,3-Dehydroacyl-[acyl-carrier protein] + H2O (R10208, EC 4.2.1.59). Catalysed by 3-hydroxyacyl-[acyl-carrier protein] dehydratase / trans-2-decenoyl-[acyl-carrier protein] isomerase: fabA; 3-hydroxyacyl-[acyl-carrier-protein] dehydratase: fabZ.
trans-2,3-Dehydroacyl-[acyl-carrier protein] <=> Acyl-[acyl-carrier protein]. Acyl-[acyl-carrier protein] + NAD+ <=> trans-2,3-Dehydroacyl-[acyl-carrier protein] + NADH + H+ (R01403, EC 1.3.1.9). Catalysed by enoyl-[acyl-carrier protein] reductase I: DNO_0074.
trans-2,3-Dehydroacyl-[acyl-carrier protein] <=> Acyl-[acyl-carrier protein]. Acyl-[acyl-carrier protein] + NADP+ <=> trans-2,3-Dehydroacyl-[acyl-carrier protein] + NADPH + H+ (R01404, EC 1.3.1.10). Catalysed by enoyl-[acyl-carrier protein] reductase I: DNO_0074.
Hexadecanoyl-[acp] + Malonyl-[acyl-carrier protein] => 3-Oxostearoyl-[acp]. Hexadecanoyl-[acp] + Malonyl-[acyl-carrier protein] <=> 3-Oxostearoyl-[acp] + Acyl-carrier protein + CO2 (R07762, EC 2.3.1.179, 2.3.1.41). Catalysed by 3-oxoacyl-[acyl-carrier-protein] synthase I: fabB; 3-oxoacyl-[acyl-carrier-protein] synthase II: fabF.
3-Oxostearoyl-[acp] <=> (3R)-3-Hydroxyoctadecanoyl-[acyl-carrier protein]. 3-Oxostearoyl-[acp] + NADPH + H+ <=> (3R)-3-Hydroxyoctadecanoyl-[acyl-carrier protein] + NADP+ (R07763, EC 1.1.1.100). Catalysed by 3-oxoacyl-[acyl-carrier protein] reductase: fabG, DNO_0531.
(3R)-3-Hydroxyoctadecanoyl-[acyl-carrier protein] <=> (2E)-Octadecenoyl-[acp]. (3R)-3-Hydroxyoctadecanoyl-[acyl-carrier protein] <=> (2E)-Octadecenoyl-[acp] + H2O (R07764, EC 2.3.1.-, 4.2.1.-). Catalysed by 3-hydroxyacyl-[acyl-carrier-protein] dehydratase: fabZ.
(2E)-Octadecenoyl-[acp] <=> Octadecanoyl-[acyl-carrier protein]. (2E)-Octadecenoyl-[acp] + NADH + H+ <=> Octadecanoyl-[acyl-carrier protein] + NAD+ (R07765, EC 1.3.1.9). Catalysed by enoyl-[acyl-carrier protein] reductase I: DNO_0074.
trans-Dec-2-enoyl-[acp] <=> cis-Dec-3-enoyl-[acp] (R07639, EC 5.3.3.14). Catalysed by 3-hydroxyacyl-[acyl-carrier protein] dehydratase / trans-2-decenoyl-[acyl-carrier protein] isomerase: fabA.
Long-chain fatty acid => Long-chain acyl-CoA. ATP + Long-chain fatty acid + CoA <=> AMP + Diphosphate + Long-chain acyl-CoA (R00390, EC 6.2.1.3). Catalysed by long-chain-fatty-acid---CoA ligase: DNO_1002.

[Other genes on the map]
acpP (DNO_1210): acyl carrier protein [K02078]

[Modules complete in this genome]
beta-Oxidation, acyl-CoA synthesis (M00086)
Fatty acid biosynthesis, initiation (M00082)
Fatty acid biosynthesis, elongation (M00083)
